Organism: Solanum tuberosum
Source: MapMan bin assignment (Mercator4 v7, UniTato)

Genes assigned to this bin (1):
- Soltu.DM.03G020680

MapMan bin: Protein modification > acetylation > N-terminal acetylase *(NatF/NAA60)
Identifier: 18.2.6
Parent bin: Protein modification > acetylation
